(R)-pantothenate biosynthesis in Plantibacter flavus

Class: Cofactor biosynthesis. Proteins placed by automatic annotation (unreviewed entries).

Sub-pathway: (R)-pantoate from 3-methyl-2-oxobutanoate
Step 2 of 2: 2-dehydropantoate 2-reductase (EC 1.1.1.169). Genes: EDD42_0340 (A0A3N2BYK9)
  (R)-pantoate + NADP(+) = 2-dehydropantoate + NADPH + H(+) [RHEA:16233]
